One subsystem of Photobacterium_phosphoreum_MAG_02__testmultiplegenomes_RAST_fbamodel_SEED_model (TheMEMOLab/SalmonMicrobialGenomeAtlas_SMGA), a genome-scale metabolic model of Photobacterium phosphoreum: 3 reactions and 11 genes.
The model file names no subsystems; reactions are grouped by the subsystem or pathway that their identifiers have in BiGG, VMH, KEGG or MetaCyc, so a group may be only a fragment of its pathway.

- NAD + CoA + Acetaldehyde ⇌ NADH + Acetyl-CoA + H+ in the cytosol_0. acetaldehyde:NAD+ oxidoreductase (CoA-acetylating) (EC 1.2.1.10), encoded by (Photobacterium_phosphoreum_MAG_02__testmultiplegenomes.RAST.CDS.1389 or Photobacterium_phosphoreum_MAG_02__testmultiplegenomes.RAST.CDS.1066 or Photobacterium_phosphoreum_MAG_02__testmultiplegenomes.RAST.CDS.3806 or Photobacterium_phosphoreum_MAG_02__testmultiplegenomes.RAST.CDS.3764 or Photobacterium_phosphoreum_MAG_02__testmultiplegenomes.RAST.CDS.1067 or Photobacterium_phosphoreum_MAG_02__testmultiplegenomes.RAST.CDS.1179) or Photobacterium_phosphoreum_MAG_02__testmultiplegenomes.RAST.CDS.3764.
- NAD + 4 H+ + (3S)-3-Hydroxyadipyl-CoA ⇌ NADH + 3-Oxoadipyl-CoA in the cytosol_0. (S)-3-hydroxyacyl-CoA:NAD+ oxidoreductase (EC 1.1.1.157, 1.1.1.35), encoded by Photobacterium_phosphoreum_MAG_02__testmultiplegenomes.RAST.CDS.2654 or Photobacterium_phosphoreum_MAG_02__testmultiplegenomes.RAST.CDS.2498.
- 2-Oxoglutarate + L-Phenylalanine ⇌ L-Glutamate + Phenylpyruvate in the cytosol_0. L-Phenylalanine:2-oxoglutarate aminotransferase (EC 2.6.1.1, 2.6.1.5, 2.6.1.57), encoded by Photobacterium_phosphoreum_MAG_02__testmultiplegenomes.RAST.CDS.1535 or (Photobacterium_phosphoreum_MAG_02__testmultiplegenomes.RAST.CDS.4468 or Photobacterium_phosphoreum_MAG_02__testmultiplegenomes.RAST.CDS.849).

Subsystem: Phenylalanine metabolism